Pathway: Pyrimidine metabolism - Spirosoma foliorum
KEGG pathway sfol00240
Organism: Spirosoma foliorum (Prokaryotes > Bacteria > Bacteroidota > Spirosoma)
Genes are placed on KEGG's reference pathway by orthology. The organism may not use every step.
Class: Metabolism > Nucleotide metabolism

[Pyrimidine degradation, uracil => beta-alanine, thymine => 3-aminoisobutanoate (module M00046, complete in this genome)]
1) Uracil <=> 5,6-Dihydrouracil. 5,6-Dihydrouracil + NAD+ <=> Uracil + NADH + H+ (R00977, EC 1.3.1.1). Catalysed by dihydropyrimidine dehydrogenase (NAD+) subunit PreT: H3H32_12530; dihydropyrimidine dehydrogenase (NAD+) subunit PreA: preA (H3H32_12535).
2) 5,6-Dihydrouracil <=> 3-Ureidopropionate. 5,6-Dihydrouracil + H2O <=> 3-Ureidopropionate (R02269, EC 3.5.2.2). Catalysed by dihydropyrimidinase: hydA (H3H32_12520).
3) 3-Ureidopropionate => beta-Alanine. 3-Ureidopropionate + H2O <=> beta-Alanine + CO2 + Ammonia (R00905, EC 3.5.1.6). Catalysed by beta-ureidopropionase: H3H32_12525; beta-ureidopropionase / N-carbamoyl-L-amino-acid hydrolase: H3H32_12435, H3H32_12560.
4) New starting compound: Thymine <=> (R)-5,6-Dihydrothymine. (R)-5,6-Dihydrothymine + NAD+ <=> Thymine + NADH + H+ (R11026, EC 1.3.1.1). Catalysed by dihydropyrimidine dehydrogenase (NAD+) subunit PreT: H3H32_12530; dihydropyrimidine dehydrogenase (NAD+) subunit PreA: preA.
5) (R)-5,6-Dihydrothymine <=> (R)-3-Ureidoisobutyrate. (R)-5,6-Dihydrothymine + H2O <=> (R)-3-Ureidoisobutyrate (R03055, EC 3.5.2.2). Catalysed by dihydropyrimidinase: hydA.
6) (R)-3-Ureidoisobutyrate => (R)-3-Amino-2-methylpropanoate. (R)-3-Ureidoisobutyrate + H2O <=> (R)-3-Amino-2-methylpropanoate + CO2 + Ammonia (R04666, EC 3.5.1.6). Catalysed by beta-ureidopropionase: H3H32_12525; beta-ureidopropionase / N-carbamoyl-L-amino-acid hydrolase: H3H32_12435, H3H32_12560.

[Pyrimidine ribonucleotide biosynthesis, UMP => UDP/UTP,CDP/CTP (module M00052, complete in this genome)]
1) UMP <=> UDP. ATP + UMP <=> ADP + UDP (R00158, EC 2.7.4.22). Catalysed by uridylate kinase: H3H32_13710.
2) UDP <=> UTP. ATP + UDP <=> ADP + UTP (R00156, EC 2.7.4.6). Catalysed by nucleoside-diphosphate kinase: H3H32_27460.
3) UTP => CTP. ATP + UTP + Ammonia <=> ADP + Orthophosphate + CTP (R00571, EC 6.3.4.2). Catalysed by CTP synthase: H3H32_12285. Alternatively: ATP + UTP + L-Glutamine + H2O <=> ADP + Orthophosphate + CTP + L-Glutamate (R00573, EC 6.3.4.2). Catalysed by CTP synthase: H3H32_12285.
4) CTP <=> CDP. ATP + CDP <=> ADP + CTP (R00570, EC 2.7.4.6). Catalysed by nucleoside-diphosphate kinase: H3H32_27460.

[Deoxyribonucleotide biosynthesis, ADP/GDP/CDP/UDP => dATP/dGTP/dCTP/dUTP (module M00053, complete in this genome)]
1) ADP => dADP. dADP + Thioredoxin disulfide + H2O <=> Thioredoxin + ADP (R02017, EC 1.17.4.1). Catalysed by ribonucleoside-diphosphate reductase alpha chain: H3H32_22090; ribonucleoside-diphosphate reductase beta chain: H3H32_29035.
2) dADP => dATP. ATP + dADP <=> ADP + dATP (R01137, EC 2.7.4.6). Catalysed by nucleoside-diphosphate kinase: H3H32_27460.
3) New starting compound: GDP => dGDP. dGDP + Thioredoxin disulfide + H2O <=> GDP + Thioredoxin (R02019, EC 1.17.4.1). Catalysed by ribonucleoside-diphosphate reductase alpha chain: H3H32_22090; ribonucleoside-diphosphate reductase beta chain: H3H32_29035.
4) dGDP => dGTP. ATP + dGDP <=> ADP + dGTP (R01857, EC 2.7.4.6). Catalysed by nucleoside-diphosphate kinase: H3H32_27460.
5) New starting compound: CDP => dCDP. dCDP + Thioredoxin disulfide + H2O <=> Thioredoxin + CDP (R02024, EC 1.17.4.1). Catalysed by ribonucleoside-diphosphate reductase alpha chain: H3H32_22090; ribonucleoside-diphosphate reductase beta chain: H3H32_29035.
6) dCDP <=> dCTP. ATP + dCDP <=> ADP + dCTP (R02326, EC 2.7.4.6). Catalysed by nucleoside-diphosphate kinase: H3H32_27460.
7) New starting compound: UDP => dUDP. dUDP + Thioredoxin disulfide + H2O <=> Thioredoxin + UDP (R02018, EC 1.17.4.1). Catalysed by ribonucleoside-diphosphate reductase alpha chain: H3H32_22090; ribonucleoside-diphosphate reductase beta chain: H3H32_29035.
8) dUDP <=> dUTP. ATP + dUDP <=> ADP + dUTP (R02331, EC 2.7.4.6). Catalysed by nucleoside-diphosphate kinase: H3H32_27460.

[De novo pyrimidine biosynthesis, glutamine (+ PRPP) => UMP (module M00051, partly present)]
1) L-Glutamine => Carbamoyl phosphate. 2 ATP + L-Glutamine + HCO3- + H2O <=> 2 ADP + Orthophosphate + L-Glutamate + Carbamoyl phosphate (R00575, EC 6.3.5.5). Catalysed by carbamoyl-phosphate synthase large subunit: carB (H3H32_25860); carbamoyl-phosphate synthase small subunit: carA (H3H32_32505).
2) Carbamoyl phosphate => N-Carbamoyl-L-aspartate. Carbamoyl phosphate + L-Aspartate <=> Orthophosphate + N-Carbamoyl-L-aspartate (R01397, EC 2.1.3.2). Catalysed by aspartate carbamoyltransferase catalytic subunit: H3H32_24150.
3) N-Carbamoyl-L-aspartate <=> (S)-Dihydroorotate. (S)-Dihydroorotate + H2O <=> N-Carbamoyl-L-aspartate (R01993, EC 3.5.2.3). Catalysed by dihydroorotase: H3H32_14430, H3H32_25755, H3H32_26070, H3H32_31720.
4) (S)-Dihydroorotate <=> Orotate. (S)-Dihydroorotate + Quinone <=> Orotate + Hydroquinone (R01868, EC 1.3.5.2). Catalysed by dihydroorotate dehydrogenase: H3H32_32820.
5) Orotate + 5-Phospho-alpha-D-ribose 1-diphosphate <=> Orotidine 5'-phosphate. Orotidine 5'-phosphate + Diphosphate <=> Orotate + 5-Phospho-alpha-D-ribose 1-diphosphate (R01870, EC 2.4.2.10). Catalysed by orotate phosphoribosyltransferase: H3H32_14415.
6) Orotidine 5'-phosphate => UMP. Orotidine 5'-phosphate <=> UMP + CO2 (R00965, EC 4.1.1.23). Catalysed by orotidine-5'-phosphate decarboxylase: pyrF (H3H32_20900).

[Pyrimidine deoxyribonucleotide biosynthesis, UDP => dTTP (module M00938, partly present)]
1) UDP => dUDP. Reaction R02018 (H3H32_22090, H3H32_29035), as in step 7 of module M00053.
2) dUDP <=> dUTP. Reaction R02331 (H3H32_27460), as in step 8 of module M00053.
3) dUTP => dUMP. Reaction R02100. No gene is listed for this step.
4) dUMP => dTMP. dUMP + 5,10-Methylenetetrahydrofolate <=> Dihydrofolate + dTMP (R02101, EC 2.1.1.45). Catalysed by thymidylate synthase: H3H32_15315.
5) dTMP => dTDP. ATP + dTMP <=> ADP + dTDP (R02094, EC 2.7.4.9). Catalysed by dTMP kinase: tmk (H3H32_26410).
6) dTDP <=> dTTP. ATP + dTDP <=> ADP + dTTP (R02093, EC 2.7.4.6). Catalysed by nucleoside-diphosphate kinase: H3H32_27460.

[Further reactions]
- Uracil => UMP. UMP + Diphosphate <=> Uracil + 5-Phospho-alpha-D-ribose 1-diphosphate (R00966, EC 2.4.2.9). Catalysed by uracil phosphoribosyltransferase: upp (H3H32_32835); pyrimidine operon attenuation protein / uracil phosphoribosyltransferase: pyrR (H3H32_02835), H3H32_27520.
- UMP => Uridine. UMP + H2O <=> Uridine + Orthophosphate (R00963, EC 3.1.3.5). Catalysed by 5'-nucleotidase: H3H32_01050; 5'/3'-nucleotidase: surE (H3H32_05335).
- Uridine => UMP. ATP + Uridine <=> ADP + UMP (R00964, EC 2.7.1.48). Catalysed by uridine kinase: udk (H3H32_29480).
- Uridine => UMP. UTP + Uridine <=> UDP + UMP (R00967). Catalysed by uridine kinase: udk.
- Uridine => UMP. GTP + Uridine <=> GDP + UMP (R00968, EC 2.7.1.48). Catalysed by uridine kinase: udk.
- Uridine => UMP. ITP + Uridine <=> IDP + UMP (R00970). Catalysed by uridine kinase: udk.
- Uridine => Uracil. Uridine + H2O <=> Uracil + D-Ribose (R01080, EC 3.2.2.3, 3.2.2.8). Catalysed by pyrimidine-specific ribonucleoside hydrolase: H3H32_25805.
- Uridine => UMP. dGTP + Uridine <=> dGDP + UMP (R01880). Catalysed by uridine kinase: udk.
- Uridine => UMP. dTTP + Uridine <=> dTDP + UMP (R02097). Catalysed by uridine kinase: udk.
- Uridine => UMP. dCTP + Uridine <=> dCDP + UMP (R02327). Catalysed by uridine kinase: udk.
- Uridine => UMP. dUTP + Uridine <=> dUDP + UMP (R02332). Catalysed by uridine kinase: udk.
- dUMP => dUDP. ATP + dUMP <=> ADP + dUDP (R02098, EC 2.7.4.9). Catalysed by dTMP kinase: tmk.
- dUMP => Deoxyuridine. dUMP + H2O <=> Deoxyuridine + Orthophosphate (R02102, EC 3.1.3.5). Catalysed by 5'-nucleotidase: H3H32_01050; 5'/3'-nucleotidase: surE.
- Deoxyuridine => dUMP. ATP + Deoxyuridine <=> ADP + dUMP (R02099, EC 2.7.1.21). Catalysed by thymidine kinase: H3H32_29620.
- dTMP => Thymidine. dTMP + H2O <=> Thymidine + Orthophosphate (R01569, EC 3.1.3.5). Catalysed by 5'-nucleotidase: H3H32_01050; 5'/3'-nucleotidase: surE.
- Thymidine => dTMP. ATP + Thymidine <=> ADP + dTMP (R01567, EC 2.7.1.21). Catalysed by thymidine kinase: H3H32_29620.
- dTTP => dTMP. dTTP + H2O <=> dTMP + Diphosphate (R11323, EC 3.6.1.-). Catalysed by nucleoside triphosphate pyrophosphatase: maf (H3H32_24195).
- UTP => UMP. UTP + H2O <=> UMP + Diphosphate (R00662, EC 3.6.1.-). Catalysed by nucleoside triphosphate pyrophosphatase: maf.
- CTP => CMP. CTP + H2O <=> CMP + Diphosphate (R00515, EC 3.6.1.-). Catalysed by nucleoside triphosphate pyrophosphatase: maf.
- Cytosine => Uracil. Cytosine + H2O <=> Uracil + Ammonia (R00974, EC 3.5.4.1). Catalysed by cytosine/creatinine deaminase: H3H32_32440.
- Cytidine => CMP. ATP + Cytidine <=> ADP + CMP (R00513, EC 2.7.1.48). Catalysed by uridine kinase: udk.
- CMP => Cytidine. CMP + H2O <=> Cytidine + Orthophosphate (R00511, EC 3.1.3.5). Catalysed by 5'-nucleotidase: H3H32_01050; 5'/3'-nucleotidase: surE.
- Cytidine => CMP. UTP + Cytidine <=> UDP + CMP (R00516). Catalysed by uridine kinase: udk.
- CMP <=> CDP. ATP + CMP <=> ADP + CDP (R00512, EC 2.7.4.25). Catalysed by CMP/dCMP kinase: H3H32_01475.
- dCMP => dUMP. dCMP + H2O <=> dUMP + Ammonia (R01663, EC 3.5.4.12). Catalysed by dCMP deaminase: H3H32_13140.
- dCMP => Deoxycytidine. dCMP + H2O <=> Deoxycytidine + Orthophosphate (R01664, EC 3.1.3.5). Catalysed by 5'-nucleotidase: H3H32_01050; 5'/3'-nucleotidase: surE.
- Deoxycytidine => dCMP. ATP + Deoxycytidine <=> ADP + dCMP (R01666, EC 2.7.1.74). Catalysed by deoxyadenosine/deoxycytidine kinase: H3H32_05435.
- dCMP <=> dCDP. ATP + dCMP <=> ADP + dCDP (R01665, EC 2.7.4.25). Catalysed by CMP/dCMP kinase: H3H32_01475.
- 2'-Deoxy-5-hydroxymethylcytidine-5'-diphosphate => 2'-Deoxy-5-hydroxymethylcytidine-5'-triphosphate. 2'-Deoxy-5-hydroxymethylcytidine-5'-diphosphate + ATP <=> 2'-Deoxy-5-hydroxymethylcytidine-5'-triphosphate + ADP (R00139, EC 2.7.4.6). Catalysed by nucleoside-diphosphate kinase: H3H32_27460.
- Cytidine => CMP. GTP + Cytidine <=> GDP + CMP (R00517, EC 2.7.1.48). Catalysed by uridine kinase: udk.
- Cytidine => CMP. dATP + Cytidine <=> dADP + CMP (R01548). Catalysed by uridine kinase: udk.
- Cytidine => CMP. dGTP + Cytidine <=> dGDP + CMP (R02091). Catalysed by uridine kinase: udk.
- Cytidine => Cytosine. Cytidine + H2O <=> Cytosine + D-Ribose (R02137, EC 3.2.2.8). Catalysed by pyrimidine-specific ribonucleoside hydrolase: H3H32_25805.
- Cytidine => CMP. dCTP + Cytidine <=> dCDP + CMP (R02371). Catalysed by uridine kinase: udk.
- Cytidine => CMP. dUTP + Cytidine <=> dUDP + CMP (R02372). Catalysed by uridine kinase: udk.
- 5-Methylcytosine => Thymine. 5-Methylcytosine + H2O <=> Thymine + Ammonia (R01411, EC 3.5.4.1). Catalysed by cytosine/creatinine deaminase: H3H32_32440.
- 3'-UMP => Uridine. 3'-UMP + H2O <=> Uridine + Orthophosphate (R01877, EC 3.1.3.6). Catalysed by 5'/3'-nucleotidase: surE.
- 3'-CMP => Cytidine. 3'-CMP + H2O <=> Cytidine + Orthophosphate (R02370, EC 3.1.3.6). Catalysed by 5'/3'-nucleotidase: surE.

[Modules complete in this genome]
- Pyrimidine degradation, uracil => beta-alanine, thymine => 3-aminoisobutanoate (M00046)
- Pyrimidine ribonucleotide biosynthesis, UMP => UDP/UTP,CDP/CTP (M00052)
- Deoxyribonucleotide biosynthesis, ADP/GDP/CDP/UDP => dATP/dGTP/dCTP/dUTP (M00053)
